Organism: Allobrachymonas denitrificans DSM 15123. Proteins placed by automatic annotation (unreviewed entries).

Other members. Genes: lspA (SAMN02745977_00606, A0A1H8EB20)

Pathway: lipoprotein biosynthesis (signal peptide cleavage) (protein modification) in Allobrachymonas denitrificans DSM 15123.
